IMP biosynthesis via de novo pathway in Kaistia hirudinis

Class: Purine metabolism. Proteins placed by automatic annotation (unreviewed entries).

Sub-pathway: IMP from 5-formamido-1-(5-phospho-D-ribosyl)imidazole-4-carboxamide
Step 1 of 1: IMP cyclohydrolase (EC 3.5.4.10); phosphoribosylaminoimidazolecarboxamide formyltransferase (EC 2.1.2.3). Genes: purH (GGR25_002558, A0A840AQE1)
  IMP + H2O = 5-formamido-1-(5-phospho-D-ribosyl)imidazole-4-carboxamide [RHEA:18445]
  (6R)-10-formyltetrahydrofolate + 5-amino-1-(5-phospho-beta-D-ribosyl)imidazole-4-carboxamide = 5-formamido-1-(5-phospho-D-ribosyl)imidazole-4-carboxamide + (6S)-5,6,7,8-tetrahydrofolate [RHEA:22192]

Sub-pathway: N(1)-(5-phospho-D-ribosyl)glycinamide from 5-phospho-alpha-D-ribose 1-diphosphate
Step 1 of 2: amidophosphoribosyltransferase (EC 2.4.2.14). Genes: purF (GGR25_001896, A0A840APA9)
  5-phospho-beta-D-ribosylamine + L-glutamate + diphosphate = 5-phospho-alpha-D-ribose 1-diphosphate + L-glutamine + H2O [RHEA:14905]
Step 2 of 2: phosphoribosylamine--glycine ligase (EC 6.3.4.13). Genes: purD (GGR25_001537, A0A840AMD8)
  5-phospho-beta-D-ribosylamine + glycine + ATP = N(1)-(5-phospho-beta-D-ribosyl)glycinamide + ADP + phosphate + H(+) [RHEA:17453]

Sub-pathway: N(2)-formyl-N(1)-(5-phospho-D-ribosyl)glycinamide from N(1)-(5-phospho-D-ribosyl)glycinamide (10-formyl THF route)
Step 1 of 1: phosphoribosylglycinamide formyltransferase 1 (EC 2.1.2.2). Genes: purN (GGR25_001992, A0A840ANW5)
  N(1)-(5-phospho-beta-D-ribosyl)glycinamide + (6R)-10-formyltetrahydrofolate = N(2)-formyl-N(1)-(5-phospho-beta-D-ribosyl)glycinamide + (6S)-5,6,7,8-tetrahydrofolate + H(+) [RHEA:15053]

Sub-pathway: 5-amino-1-(5-phospho-D-ribosyl)imidazole from N(2)-formyl-N(1)-(5-phospho-D-ribosyl)glycinamide
Step 1 of 2: phosphoribosylformylglycinamidine synthase (EC 6.3.5.3). Genes: purL (GGR25_003842, A0A840AUC9), purS (GGR25_003839, A0A840AWK4)
  N(2)-formyl-N(1)-(5-phospho-beta-D-ribosyl)glycinamide + L-glutamine + ATP + H2O = 2-formamido-N(1)-(5-O-phospho-beta-D-ribosyl)acetamidine + L-glutamate + ADP + phosphate + H(+) [RHEA:17129]
Step 1 of 2: phosphoribosylformylglycinamidine synthase (EC 6.3.5.3); glutaminase (EC 3.5.1.2). Genes: purQ (GGR25_003840, A0A840AWY9)
  N(2)-formyl-N(1)-(5-phospho-beta-D-ribosyl)glycinamide + L-glutamine + ATP + H2O = 2-formamido-N(1)-(5-O-phospho-beta-D-ribosyl)acetamidine + L-glutamate + ADP + phosphate + H(+) [RHEA:17129]
  L-glutamine + H2O = L-glutamate + NH4(+) [RHEA:15889]
Step 2 of 2: phosphoribosylformylglycinamidine cyclo-ligase (EC 6.3.3.1). Genes: purM (GGR25_001993, A0A840ANP2)
  2-formamido-N(1)-(5-O-phospho-beta-D-ribosyl)acetamidine + ATP = 5-amino-1-(5-phospho-beta-D-ribosyl)imidazole + ADP + phosphate + H(+) [RHEA:23032]

Sub-pathway: 5-amino-1-(5-phospho-D-ribosyl)imidazole-4-carboxylate from 5-amino-1-(5-phospho-D-ribosyl)imidazole (N5-CAIR route)
Step 1 of 2: 5-(carboxyamino)imidazole ribonucleotide synthase (EC 6.3.4.18). Genes: purK (GGR25_002595, A0A840ASW3)
  5-amino-1-(5-phospho-beta-D-ribosyl)imidazole + hydrogencarbonate + ATP = 5-carboxyamino-1-(5-phospho-D-ribosyl)imidazole + ADP + phosphate + 2 H(+) [RHEA:19317]
Step 2 of 2: 5-(carboxyamino)imidazole ribonucleotide mutase (EC 5.4.99.18). Genes: purE (GGR25_002596, A0A840AT60)
  5-carboxyamino-1-(5-phospho-D-ribosyl)imidazole + H(+) = 5-amino-1-(5-phospho-D-ribosyl)imidazole-4-carboxylate [RHEA:13193]

Sub-pathway: 5-amino-1-(5-phospho-D-ribosyl)imidazole-4-carboxamide from 5-amino-1-(5-phospho-D-ribosyl)imidazole-4-carboxylate
Step 1 of 2: phosphoribosylaminoimidazolesuccinocarboxamide synthase (EC 6.3.2.6). Genes: purC (GGR25_003837, A0A840AU77)
  5-amino-1-(5-phospho-D-ribosyl)imidazole-4-carboxylate + L-aspartate + ATP = (2S)-2-[5-amino-1-(5-phospho-beta-D-ribosyl)imidazole-4-carboxamido]succinate + ADP + phosphate + 2 H(+) [RHEA:22628]
Step 2 of 2: adenylosuccinate lyase (EC 4.3.2.2). Genes: GGR25_003832 (A0A840AUB9)
  N(6)-(1,2-dicarboxyethyl)-AMP = fumarate + AMP [RHEA:16853]
  (2S)-2-[5-amino-1-(5-phospho-beta-D-ribosyl)imidazole-4-carboxamido]succinate = 5-amino-1-(5-phospho-beta-D-ribosyl)imidazole-4-carboxamide + fumarate [RHEA:23920]

Sub-pathway: formate from 10-formyl-5,6,7,8-tetrahydrofolate
Step 1 of 1: formyltetrahydrofolate deformylase (EC 3.5.1.10). Genes: purU (GGR25_003763, A0A840AR08)
  (6R)-10-formyltetrahydrofolate + H2O = (6S)-5,6,7,8-tetrahydrofolate + formate + H(+) [RHEA:19833]
